MapMan bin: DNA damage response > DNA damage sensing and signalling > DNA damage checkpoint activation > 9-1-1 DNA damage sensor complex > component HUS1
Species: Musa acuminata
Database: MapMan bin assignment (PLAZA 5.0)
Identifier: 14.1.3.2.3
Parent bin: DNA damage response > DNA damage sensing and signalling > DNA damage checkpoint activation > 9-1-1 DNA damage sensor complex

Genes assigned to this bin (1):
- Ma04_g36460
